Selenocysteine synthesis

Organism: Danio rerio
Source: Reactome R-DRE-2408557; GO: L-selenocysteine biosynthetic process (GO:0016260)

Inferred computationally, by protein orthology, from the curated human pathway; names of forms and residue numbers follow that pathway's proteins.

Parent pathway: Selenoamino acid metabolism

Evidence (PubMed): 18252769, 19747061, 20623998

Steps:

Step 1. SEPHS2 phosphorylates H2Se to form SELP
HSe(-) + H2O + ATP → Pi + AMP + SELP + 2 H+
Compartment: cytosol
Catalyst: SEPHS2 (sephs3), selenide, water dikinase activity (EC 2.7.9.3)
Where:
  HSe(-) = selanide
  SELP = selenophosphate
Evidence (PubMed): 15534230
Follows, from another pathway: Sec is reduced to H2Se by PXLP-K259-SCLY dimer (in Metabolism of ingested SeMet, Sec, MeSec into H2Se)

Genes (1): sephs3